Trehalose biosynthesis in Pseudofulvimonas gallinarii

Class: Glycan biosynthesis. Proteins placed by automatic annotation (unreviewed entries).

Member: trehalose-phosphatase (EC 3.1.3.12). Genes: EDC25_103122 (A0A4S3KXX2)
  alpha,alpha-trehalose 6-phosphate + H2O = alpha,alpha-trehalose + phosphate [RHEA:23420]
